L-arabinan degradation in Alkalitalea saponilacus

Class: Glycan metabolism. Proteins placed by automatic annotation (unreviewed entries).

Other members. Genes: SAMN03080601_01384 (A0A1T5ETT3)
